A KEGG organism pathway
Organism: Haloarcula taiwanensis (Prokaryotes > Archaea > Methanobacteriota > Haloarcula)
Derived from the reference map by orthology, which does not show that the pathway is active here.

Reaction sequence 1
Step 1: D-Fructose 6-phosphate => D-Glucosamine 6-phosphate. L-Glutamine + D-Fructose 6-phosphate <=> L-Glutamate + D-Glucosamine 6-phosphate (R00768, EC 2.6.1.16). Catalysed by glutamine---fructose-6-phosphate transaminase (isomerizing): BVU17_02245.
Step 2: D-Glucosamine 6-phosphate <=> alpha-D-Glucosamine 1-phosphate. alpha-D-Glucosamine 1-phosphate <=> D-Glucosamine 6-phosphate (R02060, EC 5.4.2.10). Catalysed by phosphoglucosamine mutase: BVU17_14580.
Step 3: alpha-D-Glucosamine 1-phosphate => N-Acetyl-alpha-D-glucosamine 1-phosphate. Acetyl-CoA + alpha-D-Glucosamine 1-phosphate <=> CoA + N-Acetyl-alpha-D-glucosamine 1-phosphate (R05332, EC 2.3.1.157). Catalysed by UDP-N-acetylglucosamine diphosphorylase / glucose-1-phosphate thymidylyltransferase / UDP-N-acetylgalactosamine diphosphorylase / glucosamine-1-phosphate N-acetyltransferase / galactosamine-1-phosphate N-acetyltransferase: BVU17_08150.
Step 4: N-Acetyl-alpha-D-glucosamine 1-phosphate => UDP-N-acetyl-alpha-D-glucosamine. UTP + N-Acetyl-alpha-D-glucosamine 1-phosphate <=> Diphosphate + UDP-N-acetyl-alpha-D-glucosamine (R00416, EC 2.7.7.23). Catalysed by UDP-N-acetylglucosamine diphosphorylase / glucose-1-phosphate thymidylyltransferase / UDP-N-acetylgalactosamine diphosphorylase / glucosamine-1-phosphate N-acetyltransferase / galactosamine-1-phosphate N-acetyltransferase: BVU17_08150.

Reaction sequence 2 (genes listed for only part of it)
Step 1: D-Fructose 6-phosphate => D-Glucosamine 6-phosphate. Reaction R00768 (BVU17_02245), as in step 1 of reaction sequence 1.
Step 2: D-Glucosamine 6-phosphate <=> D-Galactosamine 6-phosphate. Reaction R12220. No gene is listed for this step.
Step 3: D-Galactosamine 6-phosphate <=> alpha-D-Galactosamine 1-phosphate. Reaction R12221. No gene is listed for this step.
Step 4: alpha-D-Galactosamine 1-phosphate => N-Acetyl-alpha-D-galactosamine 1-phosphate. Acetyl-CoA + alpha-D-Galactosamine 1-phosphate <=> CoA + N-Acetyl-alpha-D-galactosamine 1-phosphate (R12242, EC 2.3.1.276). Catalysed by UDP-N-acetylglucosamine diphosphorylase / glucose-1-phosphate thymidylyltransferase / UDP-N-acetylgalactosamine diphosphorylase / glucosamine-1-phosphate N-acetyltransferase / galactosamine-1-phosphate N-acetyltransferase: BVU17_08150.
Step 5: N-Acetyl-alpha-D-galactosamine 1-phosphate <=> UDP-N-acetyl-D-galactosamine. UTP + N-Acetyl-alpha-D-galactosamine 1-phosphate <=> Diphosphate + UDP-N-acetyl-D-galactosamine (R10183, EC 2.7.7.83). Catalysed by UDP-N-acetylglucosamine diphosphorylase / glucose-1-phosphate thymidylyltransferase / UDP-N-acetylgalactosamine diphosphorylase / glucosamine-1-phosphate N-acetyltransferase / galactosamine-1-phosphate N-acetyltransferase: BVU17_08150.

Reaction sequence 3 (genes listed for only part of it)
Step 1: alpha-D-Glucose => alpha-D-Glucose 6-phosphate. ATP + alpha-D-Glucose <=> ADP + alpha-D-Glucose 6-phosphate (R01786, EC 2.7.1.2). Catalysed by glucokinase: BVU17_06120.
Step 2: alpha-D-Glucose 6-phosphate <=> D-Glucose 1-phosphate. D-Glucose 1-phosphate <=> alpha-D-Glucose 6-phosphate (R00959, EC 5.4.2.2). Catalysed by phosphomannomutase / phosphoglucomutase: BVU17_14350.
Step 3: D-Glucose 1-phosphate <=> UDP-glucose. Reaction R00289. No gene is listed for this step.

Reaction sequence 4 (genes listed for only part of it)
Step 1: UDP-glucose => UDP-glucuronate. UDP-glucose + H2O + 2 NAD+ <=> UDP-glucuronate + 2 NADH + 2 H+ (R00286, EC 1.1.1.22). Catalysed by UDPglucose 6-dehydrogenase: BVU17_02270.
Step 2: UDP-glucuronate => UDP-D-xylose. UDP-glucuronate <=> UDP-D-xylose + CO2 (R01384, EC 4.1.1.35). Catalysed by UDP-glucuronate decarboxylase: BVU17_10365.
Step 3: UDP-D-xylose <=> UDP-L-arabinose. Reaction R01473. No gene is listed for this step.

Reaction sequence 5 (genes listed for only part of it)
Step 1: D-Mannose => D-Mannose 6-phosphate. Reaction R01326. No gene is listed for this step.
Step 2: D-Mannose 6-phosphate <=> D-Mannose 1-phosphate (R01818, EC 5.4.2.8). Catalysed by phosphomannomutase / phosphoglucomutase: BVU17_14350.
Step 3: D-Mannose 1-phosphate <=> GDP-mannose. GTP + D-Mannose 1-phosphate <=> Diphosphate + GDP-mannose (R00885, EC 2.7.7.13). Catalysed by mannose-1-phosphate guanylyltransferase: BVU17_00140.

Further reactions
  UDP-glucose <=> UDP-alpha-D-galactose (R00291, EC 5.1.3.2). Catalysed by UDP-glucose 4-epimerase: BVU17_05760, BVU17_07255, BVU17_16940.
  UDP-N-acetyl-alpha-D-glucosamine <=> UDP-N-acetyl-D-mannosamine (R00420, EC 5.1.3.14). Catalysed by UDP-N-acetylglucosamine 2-epimerase (non-hydrolysing): BVU17_16925.
  alpha-D-Glucose 6-phosphate <=> beta-D-Fructose 6-phosphate (R02740, EC 5.3.1.9). Catalysed by glucose-6-phosphate isomerase: BVU17_02135.
  alpha-D-Glucose 6-phosphate <=> D-Fructose 6-phosphate (R13199, EC 5.3.1.9). Catalysed by glucose-6-phosphate isomerase: BVU17_02135.
  D-Glucose 1-phosphate => dTDP-glucose. dTTP + D-Glucose 1-phosphate <=> Diphosphate + dTDP-glucose (R02328, EC 2.7.7.24). Catalysed by glucose-1-phosphate thymidylyltransferase: BVU17_02240, BVU17_02265, BVU17_06300, BVU17_12020, BVU17_13555, BVU17_16160; UDP-N-acetylglucosamine diphosphorylase / glucose-1-phosphate thymidylyltransferase / UDP-N-acetylgalactosamine diphosphorylase / glucosamine-1-phosphate N-acetyltransferase / galactosamine-1-phosphate N-acetyltransferase: BVU17_08150.
  UDP-glucose => UDP-6-sulfoquinovose. UDP-glucose + Sulfite <=> UDP-6-sulfoquinovose + H2O (R05775, EC 3.13.1.1). Catalysed by UDP-sulfoquinovose synthase: BVU17_02300.

The pathway described above: Amino sugar and nucleotide sugar metabolism - Haloarcula taiwanensis
KEGG pathway hta00520
Class: Metabolism > Glycan biosynthesis and metabolism

Modules complete in this genome
  UDP-GlcNAc biosynthesis, prokaryotes, Fru-6P => UDP-GlcNAc (M00909)
